# Apoptosis - fly - Pungitius pungitius (ninespine stickleback)
KEGG pathway ppug04214
Organism: Pungitius pungitius (ninespine stickleback) (Eukaryotes > Animals > Fishes > other Teleostei)
Projected from a reference pathway through KEGG orthologs, so not all of it need apply to this organism.
Class: Cellular Processes > Cell growth and death

Interactions and regulation (reference wiring, genes placed by orthology):
- Key: -> activation, -| inhibition, => induced expression, =| repressed expression, --- binding, -+- dissociation, ..> indirect effect, -/- lost interaction, ... state change.
- elf1 group (elf1, elf2b, 119209180 [ELF1_2_4], 119211211 [ELF1_2_4]) => casp7/119226884 [CASP7]
- prdx4 -| xiap
- xiap -| casp7/119226884 [CASP7]; traf4a
- casp7/119226884 [CASP7] -| btf3l4 group (btf3l4, btf3, 119209820 [EGD1], 119225329 [EGD1]); lmnb2/lmnb1; eif5; parp1
- traf4a -> map3k5/si:ch211-1i11.3
- map3k5/si:ch211-1i11.3 -> mapk9 group (mapk9, mapk8a, mapk10, 119212533 [JNK]) (indirect effect)
- mapk9 group -> jun/june/119209630 [JUN] (phosphorylation)
- jun/june/119209630 [JUN] => dusp10
- dusp10 -| mapk9 group
- eif2ak3 -> atf4a/atf4b
- atf4a/atf4b -| xiap (repression)
- 119227317 [HTRA2] -| xiap
- 119209565 [CASP8]/134105280 [CASP8]/134105281 [CASP8] -> casp7/119226884 [CASP7]
- egfra/119198448 [EGFR] -> kras/zgc:55558
- kras/zgc:55558 -> braf
- braf -> mapk3/mapk1
- the complex of stk3 + sav1 + lats1/lats2 -| xiap (repression)
- atm -> tp63
- atr -> tp63
- traf6 -> the complex of tab2 + map3k7/119227946 [MAP3K7]
- map3k7/119227946 [MAP3K7] -> map2k7 (phosphorylation)
- map2k7 -> mapk9 group (phosphorylation)

Genes:
- 119209820: nascent polypeptide-associated complex subunit beta [K01527]
- btf3l4 (119217172): nascent polypeptide-associated complex subunit beta [K01527]
- 119225329: nascent polypeptide-associated complex subunit beta [K01527]
- btf3 (119226849): nascent polypeptide-associated complex subunit beta [K01527]
- apaf1 (119210336): apoptotic protease-activating factor [K02084]
- bokb (119209225): Bcl-2-related ovarian killer protein [K02561]
- boka (119217009): Bcl-2-related ovarian killer protein [K02561]
- traf6 (119228078): TNF receptor-associated factor 6 [K03175; EC 2.3.2.27]
- eif5 (119227809): translation initiation factor 5 [K03262]
- prdx4 (119215826): peroxiredoxin 2/4 [K03386; EC 1.11.1.24]
- 119198448: melanoma receptor tyrosine-protein kinase-like [K04361; EC 2.7.10.1]
- egfra (119204022): epidermal growth factor receptor [K04361; EC 2.7.10.1]
- braf (119210797): serine/threonine-protein kinase B-raf isoform X1 [K04365; EC 2.7.11.1]
- mapk3 (119219913): mitogen-activated protein kinase 3 [K04371; EC 2.7.11.24]
- mapk1 (119224898): mitogen-activated protein kinase 1 [K04371; EC 2.7.11.24]
- atf4a (119217987): cyclic AMP-dependent transcription factor ATF-4 [K04374]
- atf4b (119220723): activating transcription factor 4b [K04374]
- casp7 (119212792): caspase 7 [K04397; EC 3.4.22.60]
- 119226884: caspase 7 [K04397; EC 3.4.22.60]
- 119209565: caspase-8-like [K04398; EC 3.4.22.61]
- 134105280: caspase-8-like [K04398; EC 3.4.22.61]
- 134105281: caspase-8-like [K04398; EC 3.4.22.61]
- tab2 (119195078): TAK1-binding protein 2 [K04404]
- stk3 (119219155): serine/threonine kinase 3 [K04412]
- map3k5 (119194695): mitogen-activated protein kinase kinase kinase 5 [K04426; EC 2.7.11.25]
- si:ch211-1i11.3 (119198012): mitogen-activated protein kinase kinase kinase 5 [K04426; EC 2.7.11.25]
- map3k7 (119194913): mitogen-activated protein kinase kinase kinase 7 [K04427; EC 2.7.11.25]
- 119227946: mitogen-activated protein kinase kinase kinase 7 [K04427; EC 2.7.11.25]
- map2k7 (119218454): mitogen-activated protein kinase kinase 7 [K04431; EC 2.7.12.2]
- mapk9 (119210947): mitogen-activated protein kinase 9 [K04440; EC 2.7.11.24]
- 119212533: mitogen-activated protein kinase 8/9/10 (c-Jun N-terminal kinase) [K04440; EC 2.7.11.24]
- mapk8a (119213781): mitogen-activated protein kinase 8 isoform X1 [K04440; EC 2.7.11.24]
- mapk10 (119226214): mitogen-activated protein kinase 10 isoform X1 [K04440; EC 2.7.11.24]
- 119209630: transcription factor AP-1-like [K04448]
- jun (119217222): transcription factor AP-1 [K04448]
- june (119226243): junE proto-oncogene, AP-1 transcription factor subunit [K04448]
- xiap (119210105): E3 ubiquitin-protein ligase XIAP [K04725; EC 2.3.2.27]
- aifm1 (119215229): apoptosis-inducing factor 1 [K04727; EC 1.-.-.-]
- atm (119215964): serine-protein kinase ATM [K04728; EC 2.7.11.1]
- tspo (119229579): translocator protein [K05770]
- mfn2 (119223709): mitofusin 2 [K06030; EC 3.6.5.-]
- atr (119227556): serine/threonine-protein kinase ATR [K06640; EC 2.7.11.1]
- lmnb2 (119216468): lamin-B2 [K07611]
- lmnb1 (119226456): lamin-B1 [K07611]
- kras (119195920): GTPase KRas isoform X1 [K07827]
- zgc:55558 (119220140): GTPase KRas [K07827]
- rhot1b (119218452): mitochondrial Rho GTPase 1 [K07870; EC 3.6.5.-]
- rhot1a (119220433): mitochondrial Rho GTPase 1 [K07870; EC 3.6.5.-]
- 119227317: HtrA serine peptidase 2 [K08669; EC 3.4.21.108]
- 119214284: cytochrome c [K08738]
- lats1 (119194570): serine/threonine-protein kinase LATS1/2 [K08791; EC 2.7.11.1]
- lats2 (119228913): serine/threonine-protein kinase LATS1/2 [K08791; EC 2.7.11.1]
- eif2ak3 (119227633): eukaryotic translation initiation factor 2-alpha kinase 3 [K08860; EC 2.7.11.1]
- 119209180: ETS-related transcription factor Elf-1-like isoform X1 [K09428]
- elf1 (119210963): ETS-related transcription factor Elf-1 isoform X1 [K09428]
- 119211211: ETS-related transcription factor Elf-2-like isoform X1 [K09428]
- elf2b (119218223): ETS-related transcription factor Elf-2b isoform X1 [K09428]
- traf4a (119211579): TNF receptor-associated factor 4 [K09848]
- tp63 (119216494): tumor protein 63 isoform X1 [K10149]
- birc6 (119214370): baculoviral IAP repeat-containing protein 6 (apollon) [K10586; EC 2.3.2.23]
- sav1 (119227442): scaffold protein salvador [K16686]
- dnm1l (119196236): dynamin 1-like protein [K17065; EC 3.6.5.5]
- 119211246: dynamin 1-like protein [K17065; EC 3.6.5.5]
- si:dkey-32e23.4 (119224556): dynamin 1-like protein [K17065; EC 3.6.5.5]
- dusp10 (119194757): dual specificity protein phosphatase 10 [K20216; EC 3.1.3.16, 3.1.3.48]
- parp1 (119195185): poly [ADP-ribose] polymerase 1 [K24070; EC 2.4.2.30]
